Glycerophospholipid metabolism - Corynebacterium afermentans subsp. lipophilum
KEGG pathway cafe00564
Organism: Corynebacterium afermentans subsp. lipophilum (Prokaryotes > Bacteria > Actinomycetota > Corynebacterium)
Projected from a reference pathway through KEGG orthologs, so not all of it need apply to this organism.
Class: Metabolism > Lipid metabolism

[Reactions]
* Phosphatidate => CDP-diacylglycerol. CTP + Phosphatidate <=> Diphosphate + CDP-diacylglycerol (R01799, EC 2.7.7.41). Catalysed by phosphatidate cytidylyltransferase: cdsA (CAFEL_06975).
* sn-Glycero-3-phosphocholine => sn-Glycerol 3-phosphate + Choline. sn-Glycero-3-phosphocholine + H2O <=> Choline + sn-Glycerol 3-phosphate (R01030, EC 3.1.4.46). Catalysed by glycerophosphoryl diester phosphodiesterase: glpQ1 (CAFEL_10415), glpQ2 (CAFEL_10420).
* sn-Glycerol 3-phosphate <=> Glycerone phosphate. sn-Glycerol 3-phosphate + NAD+ <=> Glycerone phosphate + NADH + H+ (R00842, EC 1.1.1.94). Catalysed by glycerol-3-phosphate dehydrogenase (NAD(P)+): gpsA (CAFEL_05025).
* 1-Acyl-sn-glycerol 3-phosphate => Phosphatidate. Phosphatidate + CoA <=> 1-Acyl-sn-glycerol 3-phosphate + Acyl-CoA (R02241, EC 2.3.1.51). Catalysed by 1-acyl-sn-glycerol-3-phosphate acyltransferase: CAFEL_07510.
* sn-Glycerol 3-phosphate <=> Glycerone phosphate. sn-Glycerol 3-phosphate + NADP+ <=> Glycerone phosphate + NADPH + H+ (R00844, EC 1.1.1.94). Catalysed by glycerol-3-phosphate dehydrogenase (NAD(P)+): gpsA.
* sn-Glycero-3-phosphoethanolamine => Ethanolamine + sn-Glycerol 3-phosphate. sn-Glycero-3-phosphoethanolamine + H2O <=> Ethanolamine + sn-Glycerol 3-phosphate (R01470, EC 3.1.4.46). Catalysed by glycerophosphoryl diester phosphodiesterase: glpQ1, glpQ2.
* CDP-diacylglycerol => Phosphatidylglycerophosphate. CDP-diacylglycerol + sn-Glycerol 3-phosphate <=> CMP + Phosphatidylglycerophosphate (R01801, EC 2.7.8.5). Catalysed by CDP-diacylglycerol---glycerol-3-phosphate 3-phosphatidyltransferase: pgsA2 (CAFEL_06695).
* Phosphatidylglycerol => Cardiolipin. 2 Phosphatidylglycerol <=> Cardiolipin + Glycerol (R07390, EC 2.7.8.-). Catalysed by cardiolipin synthase A/B: cls (CAFEL_09645).
